GDP-L-fucose biosynthesis via de novo pathway in Chitinophaga parva

Class: Nucleotide-sugar biosynthesis. Proteins placed by automatic annotation (unreviewed entries).

Sub-pathway: GDP-L-fucose from GDP-alpha-D-mannose
Step 2 of 2: GDP-L-fucose synthase (EC 1.1.1.271). Genes: fcl (DCC81_01135, A0A2T7BKB4)
  GDP-beta-L-fucose + NADP(+) = GDP-4-dehydro-alpha-D-rhamnose + NADPH + H(+) [RHEA:18885]
